Organism: Zea mays Ki11
Source: MaizeGDB_E2P2_Ki11 E2P2 pathway table (computationally predicted pathway/genome database)

Steps:
1. UDP-α-D-glucose + scopoletin => H+ + scopolin + UDP (EC 2.4.1.128)
   enzyme: scopoletin glucosyltransferase, encoded by Zm00030ab056980, Zm00030ab159000, Zm00030ab355410, Zm00030ab403020

Genes (4): Zm00030ab056980, Zm00030ab159000, Zm00030ab355410, Zm00030ab403020

The pathway described above is: scopolin biosynthesis

Identifier: PWY4FS-10
Pathway class: Coumarins Biosynthesis
Evidence in the reference record: computational

Summary (from the reference record of this pathway):
Glycosylation of plant secondary metabolites helps them in their stabilization, solubilization or transport [PMID 11469580]. Scopolin is a glucosylated derivative of scopoletin, a well known coumarin with antimicrobial properties. In tobacco, scopolin accumulates in large amounts during the hypersensitive response (HR) to tobacco mosaic virus (TMV). Over-expression of a scopoletin glucosyltransferase, the enzyme involved in the 7-O-glucosylation of scopoletin, in tobacco caused early development of lesions during the hypersensitive response to TMV [PMID 15159640]. A similar study with transgenic tobacco plants over-expressing scopoletin glucosyltransferase showed enhanced resistance against infection with potato virus Y (PVY) [PMID 15509841].
